Organism: Brachypodium distachyon
Source: MapMan bin assignment (PLAZA 5.0)

Genes assigned to this bin (1):
- LOC104583735 (pentatricopeptide repeat-containing protein At3g42630)

MapMan bin: RNA processing > organelle machinery > pre-mRNA splicing > plastidial RNA splicing > group-II intron splicing > splicing factor (PBF2)
Identifier: 16.11.4.1.1.12
Parent bin: RNA processing > organelle machinery > pre-mRNA splicing > plastidial RNA splicing > group-II intron splicing
